L-valine degradation in Orrella dioscoreae

Class: Amino-acid degradation. Proteins placed by automatic annotation (unreviewed entries).

Member: 3-hydroxyisobutyrate dehydrogenase (EC 1.1.1.31). Genes: ODI_R2220 (A0A1C3JX43)
  3-hydroxy-2-methylpropanoate + NAD(+) = 2-methyl-3-oxopropanoate + NADH + H(+) [RHEA:17681]
